Aminosugar metabolism in Lachnospiraceae nov ERR1022351
Subsystem of AGORA2 Lachnospiraceae nov ERR1022351, a genome-scale metabolic model of Lachnospiraceae nov ERR1022351, version 2.01. It holds 11 reactions and 11 genes.
Reactions are grouped by the subsystem they have in other AGORA2 strains.

reaction | equation | compartment | EC | gene rule | PMID
AHEXASE3: Hexosaminidase | N,N-diacetylchitobiose + H2O ⇌ 2 N-acetyl-D-glucosamine | cytoplasm | 3.2.1.52 | ERR1022351.contigs.RAST.CDS.3035 or ERR1022351.contigs.RAST.CDS.2967 | -
AMANAPEr: N-acetylmannosamine 6-phosphate epimerase | N-acetyl-D-mannosamine 6-phosphate(2-) ⇌ N-acetyl-D-glucosamine 6-phosphate(2-) | cytoplasm | 5.1.3.9 | ERR1022351.contigs.RAST.CDS.2648 | -
AGDC: N-Acetylglucosamine-6-Phosphate Deacetylase | N-acetyl-D-glucosamine 6-phosphate(2-) + H2O → Acetate + D-Glucosamine 6-phosphate | cytoplasm | 3.5.1.25 | ERR1022351.contigs.RAST.CDS.2650 | -
G6PDA: Glucosamine-6-Phosphate Deaminase | D-Glucosamine 6-phosphate + H2O → D-Fructose 6-phosphate + Ammonium | cytoplasm | 3.5.99.6 | ERR1022351.contigs.RAST.CDS.2646 | -
GF6PTA: Glutamine-Fructose-6-Phosphate Transaminase | D-Fructose 6-phosphate + L-glutamine → D-Glucosamine 6-phosphate + L-glutamate | cytoplasm | 2.6.1.16 | ERR1022351.contigs.RAST.CDS.1729 or ERR1022351.contigs.RAST.CDS.2449 | -
UAGDP: UDP-N-Acetylglucosamine Diphosphorylase | N-Acetyl-D-glucosamine 1-phosphate + H+ + UTP → Diphosphate + UDP-N-acetyl-alpha-D-glucosamine(2-) | cytoplasm | 2.7.7.23 | unknown gene and ERR1022351.contigs.RAST.CDS.3433 | -
UAG2E: UDP-N-acetylglucosamine 2-epimerase | UDP-N-acetyl-alpha-D-glucosamine(2-) ⇌ UDP-N-acetyl-D-mannosamine | cytoplasm | 5.1.3.14 | - | -
UACMAMAT: beta-1,4-N-acetylmannosaminyltransferase | UDP-N-acetyl-D-mannosamine + Undecaprenyl diphospho N-acetyl-glucosamine ⇌ N-Acetyl-beta-D-mannosaminyl-1,4-N-acetyl-D- glucosaminyldiphosphoundecaprenol + H+ + UDP | cytoplasm | 2.4.1.187 | - | -
UAG4E: UDP-N-Acetylglucosamine 4-Epimerase | UDP-N-acetyl-alpha-D-glucosamine(2-) ⇌ UDP-N-acetyl-D-galactosamine(2-) | cytoplasm | 5.1.3.7 | ERR1022351.contigs.RAST.CDS.1038 | -
UAGCVT_r: UDP-N-acetylglucosamine 1-carboxyvinyltransferase (EC 2.5.1.7) | Phosphoenolpyruvate + UDP-N-acetyl-alpha-D-glucosamine(2-) ⇌ phosphate + UDP-N-acetyl-3-O-(1-carboxyvinyl)-D-glucosamine | cytoplasm | 2.5.1.7 | ERR1022351.contigs.RAST.CDS.722 | -
UDPGALM: UDPgalactopyranose mutase | UDP-D-galactose(2-) → UDP-D-galacto-1,4-furanose | cytoplasm | 5.4.99.9 | ERR1022351.contigs.RAST.CDS.3108 | -